Thiamine diphosphate biosynthesis in Leeia aquatica

Class: Cofactor biosynthesis. Proteins placed by automatic annotation (unreviewed entries).

Sub-pathway: thiamine phosphate from 4-amino-2-methyl-5-diphosphomethylpyrimidine and 4-methyl-5-(2-phosphoethyl)-thiazole
Step 1 of 1: thiamine phosphate synthase (EC 2.5.1.3). Genes: thiD (HF682_01320, A0A847RRE3)
  4-methyl-5-(2-phosphooxyethyl)-thiazole + 4-amino-2-methyl-5-(diphosphooxymethyl)pyrimidine + H(+) = thiamine phosphate + diphosphate [RHEA:22328]
  2-[(2R,5Z)-2-carboxy-4-methylthiazol-5(2H)-ylidene]ethyl phosphate + 4-amino-2-methyl-5-(diphosphooxymethyl)pyrimidine + 2 H(+) = thiamine phosphate + CO2 + diphosphate [RHEA:47844]
  2-(2-carboxy-4-methylthiazol-5-yl)ethyl phosphate + 4-amino-2-methyl-5-(diphosphooxymethyl)pyrimidine + 2 H(+) = thiamine phosphate + CO2 + diphosphate [RHEA:47848]

Sub-pathway: thiamine diphosphate from thiamine phosphate
Step 1 of 1: thiamine-phosphate kinase (EC 2.7.4.16). Genes: thiL (HF682_01530, A0A847S901)
  thiamine phosphate + ATP = thiamine diphosphate + ADP [RHEA:15913]

Not placed at a step:
Member: phosphomethylpyrimidine synthase (EC 4.1.99.17). Genes: thiC (HF682_01300, A0A847S838)
  5-amino-1-(5-phospho-beta-D-ribosyl)imidazole + S-adenosyl-L-methionine = 4-amino-2-methyl-5-(phosphooxymethyl)pyrimidine + CO + 5'-deoxyadenosine + formate + L-methionine + 3 H(+) [RHEA:24840]
Member: thiazole synthase (EC 2.8.1.10). Genes: thiG (HF682_01315, A0A847S8W2)
  [ThiS sulfur-carrier protein]-C-terminal-Gly-aminoethanethioate + 2-iminoacetate + 1-deoxy-D-xylulose 5-phosphate = [ThiS sulfur-carrier protein]-C-terminal Gly-Gly + 2-[(2R,5Z)-2-carboxy-4-methylthiazol-5(2H)-ylidene]ethyl phosphate + 2 H2O + H(+) [RHEA:26297]
Other members. Genes: HF682_15575 (A0A847SCK9)
